A KEGG organism pathway
Organism: Nannospalax galili (Upper Galilee mountains blind mole rat) (Eukaryotes > Animals > Mammals > Rodents)
The steps and any description are KEGG's general ones. This genome's genes are matched to them by orthology.

Interactions and regulation (reference wiring, genes placed by orthology):
  Rfng/Mfng/Lfng activates and inhibits Notch1 group (Notch1, Notch2, Notch3, Notch4).
  Notch1 group activates Dtx4 group (Dtx4, Dtx2, Dtx3l, Dtx3, Dtx1).
  Notch1 group is linked to Rbpjl/Rbpj via Notch intracellular domain.
  Rbpjl/Rbpj induces expression of Hes1/Hes5, Ptcra, Hey1/Heyl/Hey2 and Nrarp.
  Rbpjl/Rbpj binds 103739468 [SNW1].
  Dll1/Dll4/Dll3 activates Notch1 group.
  Jag1/Jag2 activates and inhibits Notch1 group.
  Adam17 activates Notch1 group.
  Numb/Numbl inhibits Notch1 group.
  The complex of Aph1a/Aph1b + Psen1/Psen2 + Psenen + Ncstn activates Notch1 group.
  The complex of Ep300 group (Ep300, Crebbp, Kat2b, Kat2a) + Maml3/Maml2/Maml1 activates Rbpjl/Rbpj.
  Dvl3/Dvl1/Dvl2 inhibits Notch1 group.
  Spen inhibits Rbpjl/Rbpj.
  The complex of Hdac2/Hdac1 + Ctbp1/Ctbp2 inhibits Rbpjl/Rbpj.
  Hes1 inhibits Rbpjl/Rbpj.
  The complex of Hdac2/Hdac1 + Tle1 group (Tle1, Tle4, Tle3, Tle2, Tle6) inhibits Rbpjl/Rbpj.
  The complex of Hdac2/Hdac1 + Cirsr + Ncor2 inhibits Rbpjl/Rbpj.
  Nrarp inhibits Rbpjl/Rbpj.
  Atxn1l/Atxn1 inhibits Rbpjl/Rbpj.

Genes:
  Dvl3 (103732646): dishevelled segment polarity protein 3 [K02353]
  Dvl1 (103749746): dishevelled segment polarity protein 1 [K02353]
  Dvl2 (103752158): dishevelled segment polarity protein 2 [K02353]
  Notch1 (103741215): notch 1 [K02599]
  Ctbp1 (103741116): C-terminal binding protein 1 [K04496; EC 1.1.1.428]
  Ctbp2 (103744263): C-terminal binding protein 2 [K04496; EC 1.1.1.428]
  Tle1 (103735707): transducin like enhancer of split 1 [K04497]
  Tle4 (103735709): transducin like enhancer of split 4 [K04497]
  Tle3 (103736829): transducin like enhancer of split 3 [K04497]
  Tle2 (103737239): transducin like enhancer of split 2 [K04497]
  Tle6 (103737396): transducin like enhancer of split 6 [K04497]
  Ep300 (103743486): E1A binding protein p300 [K04498; EC 2.3.1.48]
  Crebbp (103744441): CREB binding protein [K04498; EC 2.3.1.48]
  Psen1 (103747390): presenilin 1 [K04505; EC 3.4.23.-]
  Psen2 (103725095): presenilin 2 [K04522; EC 3.4.23.-]
  Rfng (103730070): RFNG O-fucosylpeptide 3-beta-N-acetylglucosaminyltransferase [K05948; EC 2.4.1.222]
  Mfng (103748612): MFNG O-fucosylpeptide 3-beta-N-acetylglucosaminyltransferase [K05948; EC 2.4.1.222]
  Lfng (103748675): LFNG O-fucosylpeptide 3-beta-N-acetylglucosaminyltransferase [K05948; EC 2.4.1.222]
  Dll1 (103742345): delta like canonical Notch ligand 1 [K06051]
  Dll4 (103744923): delta like canonical Notch ligand 4 [K06051]
  Dll3 (103750746): delta like canonical Notch ligand 3 [K06051]
  Jag1 (103729189): jagged 1 [K06052]
  Rbpjl (103736666): recombination signal binding protein for immunoglobulin kappa J region like [K06053]
  Rbpj (103737516): recombination signal binding protein for immunoglobulin kappa J region [K06053]
  Hes1 (103738854): hes family bHLH transcription factor 1 [K06054]
  Hes5 (103749777): hes family bHLH transcription factor 5 [K06055]
  Ptcra (103730807): pre T-cell antigen receptor alpha [K06056]
  Numb (103747387): NUMB, endocytic adaptor protein [K06057]
  Numbl (103750769): NUMB like, endocytic adaptor protein [K06057]
  Dtx4 (103733336): deltex E3 ubiquitin ligase 4 [K06058; EC 2.3.2.27]
  Dtx2 (103733477): deltex E3 ubiquitin ligase 2 [K06058; EC 2.3.2.27]
  Dtx3l (103741977): deltex E3 ubiquitin ligase 3L [K06058; EC 2.3.2.27]
  Dtx3 (103742906): deltex E3 ubiquitin ligase 3 [K06058; EC 2.3.2.27]
  Dtx1 (103745546): deltex E3 ubiquitin ligase 1 [K06058; EC 2.3.2.27]
  Adam17 (103747629): ADAM metallopeptidase domain 17 [K06059; EC 3.4.24.86]
  Maml3 (103742373): mastermind like transcriptional coactivator 3 [K06061]
  Maml2 (103748245): mastermind like transcriptional coactivator 2 [K06061]
  Maml1 (103749376): mastermind like transcriptional coactivator 1 [K06061]
  Kat2b (103734285): lysine acetyltransferase 2B [K06062; EC 2.3.1.48]
  Kat2a (103735888): lysine acetyltransferase 2A [K06062; EC 2.3.1.48]
  103739468: SNW domain-containing protein 1 [K06063]
  Ncor2 (103739014): nuclear receptor corepressor 2 [K06065]
  Cirsr (103751752): CBF1 interacting corepressor [K06066]
  Hdac2 (103733778): histone deacetylase 2 [K06067; EC 3.5.1.98]
  Hdac1 (103745919): histone deacetylase 1 [K06067; EC 3.5.1.98]
  Psenen (103729935): presenilin enhancer gamma-secretase subunit [K06170]
  Ncstn (103740224): nicastrin [K06171]
  Aph1a (103742667): aph-1 homolog A, gamma-secretase subunit [K06172]
  Aph1b (103750079): aph-1 homolog B, gamma-secretase subunit [K06172]
  Hey1 (103727947): hes related family bHLH transcription factor with YRPW motif 1 [K09091]
  Heyl (103736697): hes related family bHLH transcription factor with YRPW motif-like [K09091]
  Hey2 (103746526): hes related family bHLH transcription factor with YRPW motif 2 [K09091]
  Notch2 (103732001): notch 2 [K20994]
  Notch3 (103731622): notch 3 [K20995]
  Notch4 (103724403): notch 4 [K20996]
  Jag2 (103752541): jagged 2 [K21635]
  Atxn1l (103735621): ataxin-1 [K23616]
  Atxn1 (103745156): ataxin-1 [K23616]
  Spen (103725328): spen family transcriptional repressor [K25100]
  Nrarp (103732588): Notch-regulated ankyrin repeat-containing protein [K26480]

Name of this pathway: Notch signaling pathway - Nannospalax galili (Upper Galilee mountains blind mole rat)
KEGG pathway ngi04330
Class: Environmental Information Processing > Signal transduction
